RNA biosynthesis > DNA-dependent RNA polymerase (Pol) complexes
Avicennia marina, MapMan bin assignment (PLAZA 5.0)

Identifier: 15.1
Parent bin: RNA biosynthesis
Child terms with annotated genes: RNA biosynthesis > DNA-dependent RNA polymerase (Pol) complexes > Pol I catalytic components (2); RNA biosynthesis > DNA-dependent RNA polymerase (Pol) complexes > Pol II catalytic components (2); RNA biosynthesis > DNA-dependent RNA polymerase (Pol) complexes > Pol III catalytic components (2); RNA biosynthesis > DNA-dependent RNA polymerase (Pol) complexes > Pol IV catalytic components (2); RNA biosynthesis > DNA-dependent RNA polymerase (Pol) complexes > Pol V catalytic components (2); RNA biosynthesis > DNA-dependent RNA polymerase (Pol) complexes > Pol I-V shared regulatory components (18)

RNA biosynthesis > DNA-dependent RNA polymerase (Pol) complexes > Pol I catalytic components (2):
MSTRG.931, MSTRG.23938

RNA biosynthesis > DNA-dependent RNA polymerase (Pol) complexes > Pol II catalytic components (2):
MSTRG.13196, MSTRG.28150

RNA biosynthesis > DNA-dependent RNA polymerase (Pol) complexes > Pol III catalytic components (2):
MSTRG.20498, MSTRG.17722

RNA biosynthesis > DNA-dependent RNA polymerase (Pol) complexes > Pol IV catalytic components (2):
MSTRG.1633, MSTRG.25571

RNA biosynthesis > DNA-dependent RNA polymerase (Pol) complexes > Pol V catalytic components (2):
- MSTRG.1633
- MSTRG.16985

RNA biosynthesis > DNA-dependent RNA polymerase (Pol) complexes > Pol I-V shared regulatory components (18):
MSTRG.14899, MSTRG.16067, MSTRG.17671, MSTRG.21775, MSTRG.4096, MSTRG.28117, MSTRG.9927, MSTRG.16970, MSTRG.26327, MSTRG.6383, MSTRG.7467, MSTRG.4098, MSTRG.5348, MSTRG.1488, MSTRG.9650, MSTRG.20492, MSTRG.27132, MSTRG.27740
